# Carbohydrate metabolism > ribose metabolism

Organism: Zoysia japonica ssp. nagirizaki
Source: MapMan bin assignment (PLAZA 5.0)

Carbohydrate metabolism > ribose metabolism > ribokinase (1):
Zjn_sc00147.1.g00660.1.sm.mkhc

Identifier: 3.8
Parent bin: Carbohydrate metabolism
Child terms with annotated genes: Carbohydrate metabolism > ribose metabolism > ribokinase (1)
